Pathway: Exopolysaccharide biosynthesis - Vibrio neocaledonicus
KEGG pathway vnl00543
Organism: Vibrio neocaledonicus (Prokaryotes > Bacteria > other Gammaproteobacteria > Vibrio)
Genes are placed on KEGG's reference pathway by orthology. The organism may not use every step.
Only part of this genome's gene assignments is listed here.
Class: Metabolism > Glycan biosynthesis and metabolism

Extracellular polysaccharides or exopolysaccharides (EPS) are diverse macromolecules synthesized by microorganisms and secreted into the surrounding environment. Major parts of biofilms for bacterial communities are formed by exopolysaccharides, such as colonic acid, alginate, Psl polysaccharide, poly-N-acetyl-glucosamine and vibrio polysaccharide. Other examples of EPSs include amylovoran and stewartan in plant-pathogenic bacteria, as well as industrially used xanthan.

Genes:
* D3H41_15410: serine O-acetyltransferase [K00640; EC 2.3.1.30]
* D3H41_24290: undecaprenyl-phosphate glucose phosphotransferase [K03606; EC 2.7.8.31]
